AMP biosynthesis via de novo pathway in Campylobacter jejuni subsp. jejuni NCTC 11168 = ATCC 700819

Class: Purine metabolism. Proteins placed by automatic annotation (unreviewed entries).

Sub-pathway: AMP from IMP
Step 2 of 2: adenylosuccinate lyase (EC 4.3.2.2). Genes: purB (Cj0023, Q0PCA2)
  N(6)-(1,2-dicarboxyethyl)-AMP = fumarate + AMP [RHEA:16853]
  (2S)-2-[5-amino-1-(5-phospho-beta-D-ribosyl)imidazole-4-carboxamido]succinate = 5-amino-1-(5-phospho-beta-D-ribosyl)imidazole-4-carboxamide + fumarate [RHEA:23920]

Not placed at a step:
Other members. Genes: Cj1394 (Q0P8L8)
